# Cytoskeleton organisation > nuclear dynamics > nuclear movement > SUN-WIP cytoskeleton-nucleoskeleton-linker complex

Organism: Solanum lycopersicum
Source: MapMan bin assignment (MapMan store resource 539)

Cytoskeleton organisation > nuclear dynamics > nuclear movement > SUN-WIP cytoskeleton-nucleoskeleton-linker complex > inner nuclear envelope component Cter-SUN (1):
- Solyc01g096780

Cytoskeleton organisation > nuclear dynamics > nuclear movement > SUN-WIP cytoskeleton-nucleoskeleton-linker complex > outer nuclear envelope component WIP (1):
Solyc07g066170

Identifier: 20.4.2.1
Parent bin: Cytoskeleton organisation > nuclear dynamics > nuclear movement
Child terms with annotated genes: Cytoskeleton organisation > nuclear dynamics > nuclear movement > SUN-WIP cytoskeleton-nucleoskeleton-linker complex > inner nuclear envelope component Cter-SUN (1); Cytoskeleton organisation > nuclear dynamics > nuclear movement > SUN-WIP cytoskeleton-nucleoskeleton-linker complex > outer nuclear envelope component WIP (1)
